Organism: Liquorilactobacillus satsumensis DSM 16230 = JCM 12392. Proteins placed by automatic annotation (unreviewed entries).

Sub-pathway: UDP-N-acetyl-alpha-D-glucosamine from N-acetyl-alpha-D-glucosamine 1-phosphate
Step 1 of 1: UDP-N-acetylglucosamine diphosphorylase (EC 2.7.7.23); glucosamine-1-phosphate N-acetyltransferase (EC 2.3.1.157). Genes: glmU (FD50_GL002309, A0A0R1V8W1)
  N-acetyl-alpha-D-glucosamine 1-phosphate + UTP + H(+) = UDP-N-acetyl-alpha-D-glucosamine + diphosphate [RHEA:13509]
  alpha-D-glucosamine 1-phosphate + acetyl-CoA = N-acetyl-alpha-D-glucosamine 1-phosphate + CoA + H(+) [RHEA:13725]

Pathway: UDP-N-acetyl-alpha-D-glucosamine biosynthesis (nucleotide-sugar biosynthesis) in Liquorilactobacillus satsumensis DSM 16230 = JCM 12392.
